# MDP0000708692 targets

Organism: Malus domestica
Source: PlantRegMap
Method: promoter scan with the factor's binding motif, no further support

Genes with the motif in their promoter (730):
MDP0000921828, MDP0000137195, MDP0000126575, MDP0000213983, MDP0000172356, MDP0000257271, MDP0000238183, MDP0000209148, MDP0000359781, MDP0000159156, MDP0000293098, MDP0000913739, MDP0000420812, MDP0000250876, MDP0000217912, MDP0000839822, MDP0000232860, MDP0000213583, MDP0000617609, MDP0000124835, MDP0000176962, MDP0000872821, MDP0000278714, MDP0000360808, MDP0000265785,
MDP0000922842, MDP0000185269, MDP0000870521, MDP0000313997, MDP0000203115, MDP0000358555, MDP0000445067, MDP0000185737, MDP0000202328, MDP0000635659, MDP0000221357, MDP0000269048, MDP0000239513, MDP0000196003, MDP0000477540, MDP0000166759, MDP0000156227, MDP0000593249, MDP0000163405, MDP0000238524, MDP0000119957, MDP0000318872, MDP0000766072, MDP0000469298, MDP0000128674,
MDP0000432656, MDP0000253620, MDP0000130400, MDP0000149838, MDP0000709006, MDP0000145050, MDP0000321850, MDP0000230656, MDP0000139674, MDP0000120668, MDP0000457940, MDP0000451863, MDP0000302400, MDP0000872940, MDP0000300854, MDP0000445110, MDP0000240840, MDP0000119037, MDP0000480253, MDP0000212539, MDP0000504079, MDP0000141998, MDP0000300939, MDP0000127121, MDP0000729533,
MDP0000164180, MDP0000539837, MDP0000300230, MDP0000160390, MDP0000729568, MDP0000284942, MDP0000311512, MDP0000198094, MDP0000929882, MDP0000271226, MDP0000132534, MDP0000152900, MDP0000245289, MDP0000145906, MDP0000737010, MDP0000467988, MDP0000248514, MDP0000225027, MDP0000258463, MDP0000280944, MDP0000210612, MDP0000269252, MDP0000134649, MDP0000199036, MDP0000258391,
MDP0000162820, MDP0000284756, MDP0000176449, MDP0000125007, MDP0000654933, MDP0000257867, MDP0000176292, MDP0000146135, MDP0000304175, MDP0000262628, MDP0000126472, MDP0000206298, MDP0000567418, MDP0000251434, MDP0000225889, MDP0000506508, MDP0000145180, MDP0000245067, MDP0000276006, MDP0000301602, MDP0000709523, MDP0000663057, MDP0000597607, MDP0000269081, MDP0000195044,
MDP0000249644, MDP0000226472, MDP0000264062, MDP0000275412, MDP0000200276, MDP0000132805, MDP0000311152, MDP0000241587, MDP0000174599, MDP0000289294, MDP0000174108, MDP0000816844, MDP0000188685, MDP0000850393, MDP0000155579, MDP0000137471, MDP0000336268, MDP0000212517, MDP0000140641, MDP0000547462, MDP0000146573, MDP0000178643, MDP0000033670, MDP0000151935, MDP0000321096,
MDP0000151152, MDP0000250515, MDP0000410502, MDP0000128116, MDP0000225069, MDP0000840072, MDP0000149890, MDP0000262998, MDP0000215889, MDP0000351930, MDP0000150985, MDP0000130871, MDP0000338608, MDP0000278731, MDP0000247896, MDP0000896981, MDP0000821609, MDP0000200978, MDP0000822302, MDP0000616949, MDP0000434532, MDP0000342608, MDP0000316324, MDP0000123418, MDP0000257820,
MDP0000223546, MDP0000135682, MDP0000321837, MDP0000407639, MDP0000205578, MDP0000200384, MDP0000287354, MDP0000285347, MDP0000224106, MDP0000913661, MDP0000807341, MDP0000292896, MDP0000201902, MDP0000485181, MDP0000263103, MDP0000154206, MDP0000213245, MDP0000403796, MDP0000252913, MDP0000511192, MDP0000253070, MDP0000810605, MDP0000273135, MDP0000297896, MDP0000271770,
MDP0000297722, MDP0000145144, MDP0000563659, MDP0000349326, MDP0000668966, MDP0000033669, MDP0000133195, MDP0000691266, MDP0000319153, MDP0000551040, MDP0000559265, MDP0000272620, MDP0000208097, MDP0000549162, MDP0000145794, MDP0000296428, MDP0000876439, MDP0000847311, MDP0000849143, MDP0000202119, MDP0000124051, MDP0000902975, MDP0000852706, MDP0000264247, MDP0000285078,
MDP0000218391, MDP0000174621, MDP0000645618, MDP0000146401, MDP0000306441, MDP0000722046, MDP0000375492, MDP0000316944, MDP0000299697, MDP0000144477, MDP0000253499, MDP0000220797, MDP0000274473, MDP0000203015, MDP0000318269, MDP0000834303, MDP0000223787, MDP0000207099, MDP0000228112, MDP0000757954, MDP0000127240, MDP0000179740, MDP0000178586, MDP0000248118, MDP0000137166,
MDP0000178670, MDP0000158812, MDP0000198243, MDP0000820365, MDP0000487357, MDP0000232224, MDP0000372482, MDP0000660436, MDP0000213489, MDP0000771945, MDP0000420578, MDP0000311929, MDP0000677529, MDP0000169520, MDP0000613245, MDP0000265868, MDP0000146215, MDP0000578292, MDP0000282973, MDP0000306372, MDP0000231390, MDP0000591257, MDP0000313200, MDP0000122094, MDP0000567084,
MDP0000217223, MDP0000290212, MDP0000286956, MDP0000132527, MDP0000315466, MDP0000168342, MDP0000332237, MDP0000856686, MDP0000204433, MDP0000154378, MDP0000185846, MDP0000610013, MDP0000515381, MDP0000289039, MDP0000264894, MDP0000311558, MDP0000312861, MDP0000552335, MDP0000729555, MDP0000461884, MDP0000251581, MDP0000688902, MDP0000239204, MDP0000140145, MDP0000777702,
MDP0000203783, MDP0000174801, MDP0000309801, MDP0000798095, MDP0000561150, MDP0000195929, MDP0000228472, MDP0000284922, MDP0000316714, MDP0000803116, MDP0000136546, MDP0000290510, MDP0000786306, MDP0000598572, MDP0000181381, MDP0000122076, MDP0000236093, MDP0000176789, MDP0000506162, MDP0000170638, MDP0000692824, MDP0000214891, MDP0000685724, MDP0000145953, MDP0000162573,
MDP0000246033, MDP0000304480, MDP0000210640, MDP0000203385, MDP0000321484, MDP0000010619, MDP0000363181, MDP0000339632, MDP0000613961, MDP0000767743, MDP0000455922, MDP0000265047, MDP0000476036, MDP0000636504, MDP0000181072, MDP0000214930, MDP0000497083, MDP0000158939, MDP0000628428, MDP0000320549, MDP0000258890, MDP0000489994, MDP0000370315, MDP0000848627, MDP0000376827,
MDP0000568197, MDP0000922388, MDP0000279896, MDP0000930168, MDP0000219877, MDP0000189454, MDP0000358078, MDP0000423776, MDP0000169234, MDP0000245193, MDP0000305400, MDP0000587002, MDP0000251758, MDP0000943190, MDP0000121048, MDP0000193798, MDP0000433305, MDP0000337892, MDP0000214139, MDP0000172953, MDP0000155440, MDP0000202781, MDP0000220614, MDP0000264736, MDP0000296364,
MDP0000263485, MDP0000798679, MDP0000593152, MDP0000260402, MDP0000258605, MDP0000261067, MDP0000142827, MDP0000355530, MDP0000215235, MDP0000179318, MDP0000685115, MDP0000149839, MDP0000224062, MDP0000783420, MDP0000165542, MDP0000229658, MDP0000284919, MDP0000157183, MDP0000249133, MDP0000241187, MDP0000662186, MDP0000154430, MDP0000791464, MDP0000627319, MDP0000353462,
MDP0000321430, MDP0000703592, MDP0000311072, MDP0000768683, MDP0000206593, MDP0000632046, MDP0000176219, MDP0000304131, MDP0000171834, MDP0000187856, MDP0000205883, MDP0000358414, MDP0000187013, MDP0000881951, MDP0000313355, MDP0000129316, MDP0000145009, MDP0000193056, MDP0000661395, MDP0000299118, MDP0000258057, MDP0000120513, MDP0000674982, MDP0000313569, MDP0000270728,
MDP0000177444, MDP0000274501, MDP0000203518, MDP0000287839, MDP0000244379, MDP0000314713, MDP0000296110, MDP0000131307, MDP0000376239, MDP0000246155, MDP0000528243, MDP0000205035, MDP0000472408, MDP0000219168, MDP0000667525, MDP0000255696, MDP0000216963, MDP0000120928, MDP0000309477, MDP0000781712, MDP0000298240, MDP0000612660, MDP0000177248, MDP0000125515, MDP0000451107,
MDP0000862305, MDP0000577898, MDP0000210167, MDP0000146432, MDP0000132952, MDP0000516358, MDP0000331377, MDP0000528906, MDP0000152093, MDP0000606470, MDP0000359412, MDP0000395133, MDP0000261286, MDP0000137142, MDP0000278041, MDP0000870406, MDP0000228680, MDP0000400398, MDP0000258980, MDP0000246286, MDP0000263562, MDP0000299824, MDP0000301263, MDP0000175970, MDP0000247576,
MDP0000133783, MDP0000274006, MDP0000127702, MDP0000920153, MDP0000653824, MDP0000244899, MDP0000249111, MDP0000821892, MDP0000095637, MDP0000195676, MDP0000207062, MDP0000263409, MDP0000167770, MDP0000189486, MDP0000372904, MDP0000219992, MDP0000316067, MDP0000293239, MDP0000923579, MDP0000136494, MDP0000847249, MDP0000214396, MDP0000122007, MDP0000316314, MDP0000150823,
MDP0000215513, MDP0000154263, MDP0000232105, MDP0000244040, MDP0000136503, MDP0000717880, MDP0000532449, MDP0000359534, MDP0000266049, MDP0000152370, MDP0000270582, MDP0000200733, MDP0000538536, MDP0000183927, MDP0000314967, MDP0000504125, MDP0000742771, MDP0000213958, MDP0000912415, MDP0000184753, MDP0000600787, MDP0000319170, MDP0000254498, MDP0000361542, MDP0000135427,
MDP0000234700, MDP0000138668, MDP0000307013, MDP0000194844, MDP0000174607, MDP0000479966, MDP0000735861, MDP0000220074, MDP0000265378, MDP0000359214, MDP0000146747, MDP0000657667, MDP0000247529, MDP0000296328, MDP0000208332, MDP0000260604, MDP0000181457, MDP0000375032, MDP0000509438, MDP0000136498, MDP0000300400, MDP0000256522, MDP0000156918, MDP0000139586, MDP0000144235,
MDP0000126186, MDP0000229939, MDP0000164159, MDP0000883227, MDP0000207633, MDP0000303914, MDP0000747568, MDP0000188859, MDP0000303161, MDP0000576268, MDP0000238968, MDP0000258660, MDP0000159103, MDP0000127842, MDP0000136323, MDP0000158933, MDP0000342757, MDP0000149697, MDP0000678615, MDP0000242123, MDP0000182487, MDP0000209028, MDP0000236157, MDP0000443072, MDP0000172186,
MDP0000297138, MDP0000206726, MDP0000296681, MDP0000187455, MDP0000153395, MDP0000133399, MDP0000293621, MDP0000350099, MDP0000309097, MDP0000259511, MDP0000798978, MDP0000191292, MDP0000145847, MDP0000162529, MDP0000125801, MDP0000428199, MDP0000900004, MDP0000139743, MDP0000179442, MDP0000245780, MDP0000243084, MDP0000354104, MDP0000086882, MDP0000250070, MDP0000439897,
MDP0000317708, MDP0000309061, MDP0000299819, MDP0000318568, MDP0000785961, MDP0000607920, MDP0000217639, MDP0000160578, MDP0000470887, MDP0000445859, MDP0000946614, MDP0000400020, MDP0000246831, MDP0000864345, MDP0000300519, MDP0000391509, MDP0000240661, MDP0000252802, MDP0000232677, MDP0000945712, MDP0000607705, MDP0000217138, MDP0000707314, MDP0000316441, MDP0000567158,
MDP0000312032, MDP0000151078, MDP0000725991, MDP0000461829, MDP0000135231, MDP0000296085, MDP0000139808, MDP0000534892, MDP0000199988, MDP0000312394, MDP0000241792, MDP0000168020, MDP0000872262, MDP0000218026, MDP0000259328, MDP0000279025, MDP0000124503, MDP0000292756, MDP0000144791, MDP0000340391, MDP0000303306, MDP0000171644, MDP0000138034, MDP0000363098, MDP0000156706,
MDP0000682739, MDP0000913001, MDP0000134162, MDP0000595470, MDP0000610922, MDP0000136423, MDP0000311735, MDP0000212992, MDP0000210518, MDP0000245830, MDP0000276441, MDP0000329966, MDP0000125444, MDP0000873177, MDP0000137127, MDP0000308097, MDP0000816096, MDP0000180389, MDP0000223233, MDP0000179895, MDP0000415558, MDP0000630979, MDP0000754989, MDP0000323106, MDP0000613411,
MDP0000275937, MDP0000916880, MDP0000692853, MDP0000139824, MDP0000807796, MDP0000334150, MDP0000827548, MDP0000280673, MDP0000780687, MDP0000424950, MDP0000201523, MDP0000262882, MDP0000824044, MDP0000155284, MDP0000322073, MDP0000536881, MDP0000202881, MDP0000278944, MDP0000170782, MDP0000249858, MDP0000168903, MDP0000255556, MDP0000311497, MDP0000262883, MDP0000131727,
MDP0000923150, MDP0000230260, MDP0000195894, MDP0000369905, MDP0000170503, MDP0000134614, MDP0000613324, MDP0000253428, MDP0000341277, MDP0000297821, MDP0000145104, MDP0000310375, MDP0000293915, MDP0000217423, MDP0000123499, MDP0000470357, MDP0000407572, MDP0000262060, MDP0000807177, MDP0000654258, MDP0000257330, MDP0000318567, MDP0000771574, MDP0000152996, MDP0000208490,
MDP0000244251, MDP0000147294, MDP0000662586, MDP0000312852, MDP0000312634
